Organism: Rattus norvegicus (translated from human by orthology)

Regulation collected from pathway and interaction resources:
- Pigs (GPI-anchor transamidase component PIGS) activates [this gene product] [HINT, SIGNOR; PMID 11483512, 12802054, 26496610, 35165458, 35551457, 37684232]
- A0A0G2JSI8 regulates transcription of [this gene product] [HTRIdb; PMID 20610535]
- Binding partners, no direction known: A6JWK6 [HINT, HPRD, SPIKE; PMID 11278620, 12616539, 16189514]; Akp3 [HINT, HPRD, SPIKE; PMID 11278620, 12616539, 16189514]; Alpg [HINT, HPRD, SPIKE; PMID 11278620, 12616539, 16189514]; Alpp [HINT, HPRD, SPIKE; PMID 11278620, 12616539, 16189514]; Gpaa1 [BioGRID, HINT, HPRD, IntAct, SPIKE; PMID 10793132, 11483512, 33961781, 35165458, 35551457, 37684232, 12052837, 16189514]; Pigt [HINT, HPRD, IntAct; PMID 11483512, 12582175, 33961781, 35165458, 35551457, 37684232]

Target: A0A8I5Y6Z7
Identifier: A0A8I5Y6Z7